EMBL GEMs Geothrix fermentans DSM 14018: Transport
Organism: Geothrix fermentans DSM 14018
41 reactions and 25 genes.
The model file names no subsystems; reactions are grouped by the subsystem or pathway that their identifiers have in BiGG, VMH, KEGG or MetaCyc, so a group may be only a fragment of its pathway.

1. 2 Phosphoglycolate transport inout via proton symport
   H+ [extracellular space] + 2-Phosphoglycolate [extracellular space] <-> 2-Phosphoglycolate [cytosol] + H+ [cytosol]

2. 3  AMP transport inout via proton symport
   3'-AMP [extracellular space] + H+ [extracellular space] <-> H+ [cytosol] + 3'-AMP [cytosol]

3. 3  CMP transport in via proton symport
   3'-cmp [extracellular space] + H+ [extracellular space] <-> H+ [cytosol] + 3'-cmp [cytosol]

4. Guanosine 3  phsophate transport inout via proton symport
   3'-GMP [extracellular space] + H+ [extracellular space] <-> H+ [cytosol] + 3'-GMP [cytosol]

5. 3  UMP transport in via proton symport
   3'-UMP [extracellular space] + H+ [extracellular space] <-> H+ [cytosol] + 3'-UMP [cytosol]

6. L aspartate reversible transport via proton symport
   L-Aspartate [extracellular space] + H+ [extracellular space] <-> L-Aspartate [cytosol] + H+ [cytosol]
   Genes: WP_084511995.1

7. Cadminum transport out via antiport
   Cadmium [cytosol] + H+ [extracellular space] + Potassium [extracellular space] -> H+ [cytosol] + Potassium [cytosol] + Cadmium [extracellular space]
   Genes: WP_026853164.1

8. Citrate transport in via Ni complex
   Citrate [extracellular space] + H+ [extracellular space] + Nickel [extracellular space] -> Citrate [cytosol] + H+ [cytosol] + Nickel [cytosol]

9. Cobalt (Co+2) transport via diffusion (extracellular to cytoplasm)
   Co2+ [cytosol] <-> Co2+ [extracellular space]
   Genes: WP_043484923.1

10. Chromate transport out via proton antiport
   H+ [extracellular space] + Chromate [cytosol] -> H+ [cytosol] + Chromate [extracellular space]
   Genes: WP_043483164.1

11. Cytidine transport in via proton symport
   Cytidine [extracellular space] + H+ [extracellular space] -> Cytidine [cytosol] + H+ [cytosol]
   Genes: WP_026853455.1

12. Iron (II) transport via ABC system
   ATP [cytosol] + H2O [cytosol] + Fe2+ [extracellular space] -> ADP [cytosol] + Fe2+ [cytosol] + H+ [cytosol] + Phosphate [cytosol]
   Genes: WP_026852684.1 or WP_026854100.1 or (WP_026854100.1 and WP_084512775.1)

13. Fumarate reversible transport via symport
   Fumarate [extracellular space] + H+ [extracellular space] <-> Fumarate [cytosol] + H+ [cytosol]
   Genes: WP_084511995.1 or WP_084512307.1

14. Galactitol transport via PEP:Pyr PTS
   Phosphoenolpyruvate [cytosol] + Galactitol [extracellular space] -> Galactitol 1-phosphate [cytosol] + Pyruvate [cytosol]

15. L glutamate transport via proton symport  reversible
   L-Glutamate [extracellular space] + H+ [extracellular space] <-> L-Glutamate [cytosol] + H+ [cytosol]
   Genes: WP_084511995.1

16. Na+/glutamate symport
   L-Glutamate [extracellular space] + Sodium [extracellular space] -> L-Glutamate [cytosol] + Sodium [cytosol]
   Genes: WP_084511995.1

17. Glycerol 3 phosphate transport in via proton symport
   Glycerol 3-phosphate [extracellular space] + H+ [extracellular space] -> Glycerol 3-phosphate [cytosol] + H+ [cytosol]
   Genes: WP_052571908.1

18. Hexadecanoate transport via proton symport
   H+ [extracellular space] + Hexadecanoate (n-C16:0) [extracellular space] -> H+ [cytosol] + Hexadecanoate (n-C16:0) [cytosol]
   Genes: WP_026853752.1

19. Hexadecanoate transport via proton symport
   H+ [periplasm] + Hexadecanoate (n-C16:0) [periplasm] -> H+ [cytosol] + Hexadecanoate (n-C16:0) [cytosol]
   Genes: WP_026853752.1 or WP_043484324.1

20. Inositol transport in via proton symport
   H+ [extracellular space] + Myo-Inositol [extracellular space] <-> H+ [cytosol] + Myo-Inositol [cytosol]

21. Potassium ABC transporter, EC 3.6.3.12
   ATP [cytosol] + H2O [cytosol] + Potassium [extracellular space] -> ADP [cytosol] + H+ [cytosol] + Potassium [cytosol] + Phosphate [cytosol]
   Genes: WP_026853861.1 and WP_026853862.1 and WP_026853863.1

22. L malate reversible transport via proton symport
   H+ [extracellular space] + L-Malate [extracellular space] <-> H+ [cytosol] + L-Malate [cytosol]
   Genes: WP_084511995.1 or WP_084512307.1

23. Na+/malate symporter
   L-Malate [extracellular space] + Sodium [extracellular space] -> L-Malate [periplasm] + Sodium [periplasm]
   Genes: WP_026852565.1

24. Mannotetraose transport via ABC transporter
   ATP [cytosol] + H2O [cytosol] + Mannotetraose [extracellular space] -> ADP [cytosol] + H+ [cytosol] + Phosphate [cytosol] + Mannotetraose [cytosol]

25. Magnesium transport in/out via permease (no H+)
   Magnesium [extracellular space] -> Magnesium [cytosol]
   Genes: WP_043484923.1

26. Ammonia ireversible transport (periplasm)
   H+ [periplasm] + Ammonium [periplasm] -> H+ [cytosol] + Ammonium [cytosol]
   Genes: WP_026852151.1

27. Octadecanoate transport via proton symport
   H+ [extracellular space] + Octadecanoate (n-C18:0) [extracellular space] -> H+ [cytosol] + Octadecanoate (n-C18:0) [cytosol]
   Genes: WP_026853752.1

28. Octadecenoate transport via proton symport
   H+ [periplasm] + Octadecenoate (n-C18:1) [periplasm] -> H+ [cytosol] + Octadecenoate (n-C18:1) [cytosol]

29. Phosphate transport via ABC system, EC 3.6.3.27
   ATP [cytosol] + H2O [cytosol] + Phosphate [extracellular space] -> ADP [cytosol] + H+ [cytosol] + 2 Phosphate [cytosol]
   Genes: WP_043484885.1 or (WP_043484885.1 and WP_052571876.1 and WP_052571877.1 and WP_084512543.1)

30. Sulfur diffusion
   Sulfur [extracellular space] <-> Sulfur [cytosol]
   Genes: none (spontaneous)

31. Tartrate/succinate antiporter
   Succinate [cytosol] + L-tartrate [extracellular space] <-> L-tartrate [cytosol] + Succinate [extracellular space]
   Genes: WP_026854002.1

32. Thymidine transport in via proton symport
   H+ [extracellular space] + Thymidine [extracellular space] -> H+ [cytosol] + Thymidine [cytosol]
   Genes: WP_026853455.1

33. Tetradecanoate transport via proton symport
   H+ [extracellular space] + Tetradecanoate (n-C14:0) [extracellular space] -> H+ [cytosol] + Tetradecanoate (n-C14:0) [cytosol]
   Genes: WP_026853752.1

34. Tetradecanoate transport via proton symport
   H+ [periplasm] + Tetradecanoate (n-C14:0) [periplasm] -> H+ [cytosol] + Tetradecanoate (n-C14:0) [cytosol]

35. Uracil transport in via proton symport
   H+ [extracellular space] + Uracil [extracellular space] -> H+ [cytosol] + Uracil [cytosol]
   Genes: WP_026853543.1

36. Urate permease
   H+ [extracellular space] + Urate [extracellular space] <-> H+ [cytosol] + Urate [cytosol]

37. Zinc transport out via antiport
   Zinc [cytosol] + H+ [extracellular space] + Potassium [extracellular space] -> H+ [cytosol] + Potassium [cytosol] + Zinc [extracellular space]
   Genes: WP_026853164.1

38. Copper transport via ABC system, EC 3.6.3.4
   ATP [cytosol] + H2O [cytosol] + Cu2+ [extracellular space] -> ADP [cytosol] + Cu2+ [cytosol] + H+ [cytosol] + Phosphate [cytosol]

39. Copper export via ATPase, EC 3.6.3.4
   ATP [cytosol] + Cu2+ [cytosol] + H2O [cytosol] -> ADP [cytosol] + H+ [cytosol] + Phosphate [cytosol] + Cu2+ [extracellular space]
   Genes: WP_026853450.1

40. Nitrite transport in via proton symport, reversible
   H+ [extracellular space] + Nitrite [extracellular space] <-> H+ [cytosol] + Nitrite [cytosol]
   Genes: WP_026852528.1

41. Nitrate transport in via nitrite antiport
   Nitrite [cytosol] + Nitrate [extracellular space] -> Nitrate [cytosol] + Nitrite [extracellular space]
   Genes: WP_026852528.1

Genes: WP_084511995.1, WP_026853164.1, WP_043484923.1, WP_043483164.1, WP_026853450.1, WP_026853455.1, WP_026852684.1, WP_026854100.1, WP_084512775.1, WP_084512307.1, WP_052571908.1, WP_026853752.1, WP_043484324.1, WP_026853861.1, WP_026853862.1, WP_026853863.1, WP_026852565.1, WP_026852151.1, WP_026852528.1, WP_043484885.1, WP_052571876.1, WP_052571877.1, WP_084512543.1, WP_026854002.1, WP_026853543.1